MapMan bin: Cell wall organisation > hemicellulose > xylan > modification and degradation
Species: Petunia axillaris
Database: MapMan bin assignment (PLAZA 5.0)
Identifier: 21.2.2.2
Parent bin: Cell wall organisation > hemicellulose > xylan
Child terms with annotated genes: Cell wall organisation > hemicellulose > xylan > modification and degradation > O-acetyltransferase (RWA) (3); Cell wall organisation > hemicellulose > xylan > modification and degradation > xylan O-acetyltransferase (XOAT) (16); Cell wall organisation > hemicellulose > xylan > modification and degradation > glucuronoxylan 4-O-methyltransferase (3); Cell wall organisation > hemicellulose > xylan > modification and degradation > endo-beta-1,4-xylanase (2)

Cell wall organisation > hemicellulose > xylan > modification and degradation > O-acetyltransferase (RWA) (3):
Peaxi162Scf00228g00731, Peaxi162Scf01235g00009, Peaxi162Scf00242g00415

Cell wall organisation > hemicellulose > xylan > modification and degradation > xylan O-acetyltransferase (XOAT) (16):
Peaxi162Scf00009g01233, Peaxi162Scf00014g00125, Peaxi162Scf00264g00836, Peaxi162Scf00264g00837, Peaxi162Scf00284g00420, Peaxi162Scf00284g01038, Peaxi162Scf00284g01039, Peaxi162Scf00304g00133, Peaxi162Scf00469g00127, Peaxi162Scf00744g00362, Peaxi162Scf01149g00325, Peaxi162Scf01208g00152, Peaxi162Scf01261g00010, Peaxi162Scf01261g00013, Peaxi162Scf01503g00002, Peaxi162Scf52871g00007

Cell wall organisation > hemicellulose > xylan > modification and degradation > glucuronoxylan 4-O-methyltransferase (3):
Peaxi162Scf00011g01522, Peaxi162Scf00688g00011, Peaxi162Scf00961g00042

Cell wall organisation > hemicellulose > xylan > modification and degradation > endo-beta-1,4-xylanase (2):
Peaxi162Scf00160g00838, Peaxi162Scf00628g00413
